A KEGG organism pathway
Organism: Lepidochelys kempii (Atlantic ridley) (Eukaryotes > Animals > Reptiles > Testudines)
Genes are placed on KEGG's reference pathway by orthology. The organism may not use every step.
Only part of this genome's gene assignments is listed here.

[Interactions and regulation (reference wiring, genes placed by orthology)]
* Leukotriene B4/8(S)-HETE activates PPARA by phosphorylation.
* 9-cis-Retinoic acid activates RXRA/RXRG by phosphorylation.
* The complex of PPARA + RXRA/RXRG induces expression of HMGCS1/HMGCS2, APOA1, APOA2, APOC3, APOA5, PLTP, 140912488 [FADS2], CYP7A1, CYP8B1, NR1H3, DBI/140899696 [DBI], SLC27A4/SLC27A1, LPL, ACSL1 group (ACSL1, ACSL5, ACSL6, ACSL3, ACSL4, ACSBG1, ACSBG2), EHHADH, ACAA1, SCP2, ACOX1/ACOX3/ACOX2, CPT1C/CPT1A/CPT1B, CPT2/140911457 [CPT2] and ACADM.
* The complex of PPARD + RXRA/RXRG induces expression of CPT1C/CPT1A/CPT1B, ACADL, LPL, ACOX1/ACOX3/ACOX2, ILK, PDPK1 and UBC/UBB.
* 9(S)-HODE/13(S)-HODE activates PPARG by phosphorylation.
* The complex of PPARG + RXRA/RXRG induces expression of NR1H3, CYP27A1, SLC27A4/SLC27A1, CD36, LPL, ACSL1 group, CPT1C/CPT1A/CPT1B, PLIN1, 140916906 [ADIPOQ], SORBS1, 140909302 [MMP1], PCK1, 140911098 [AQP7] and GK.

[Genes]
* ACOX1 (140898073): acyl-CoA oxidase [K00232; EC 1.3.3.6]
* ACOX3 (140910786): acyl-CoA oxidase [K00232; EC 1.3.3.6]
* ACADM (140916153): acyl-CoA dehydrogenase [K00249; EC 1.3.8.7]
* ACADL (140895867): long-chain-acyl-CoA dehydrogenase [K00255; EC 1.3.8.8]
* CYP27A1 (140895376): sterol 26-hydroxylase, mitochondrial [K00488; EC 1.14.15.15]
* CYP7A1 (140905904): cytochrome P450 7A1 [K00489; EC 1.14.14.23]
* GK (140916308): glycerol kinase [K00864; EC 2.7.1.30]
* LPL (140911876): lipoprotein lipase [K01059; EC 3.1.1.34]
* 140909302: matrix metalloproteinase-1 (interstitial collagenase) [K01388; EC 3.4.24.7]
* PCK1 (140897016): phosphoenolpyruvate carboxykinase (GTP) [K01596; EC 4.1.1.32]
* HMGCS1 (140911245): hydroxymethylglutaryl-CoA synthase [K01641; EC 2.3.3.10]
* HMGCS2 (140915836): hydroxymethylglutaryl-CoA synthase [K01641; EC 2.3.3.10]
* ACSL1 (140910565): long-chain-fatty-acid---CoA ligase [K01897; EC 6.2.1.3]
* ACSL5 (140915387): long-chain-fatty-acid---CoA ligase [K01897; EC 6.2.1.3]
* ACSL6 (140915630): long-chain-fatty-acid---CoA ligase [K01897; EC 6.2.1.3]
* ACSL3 (140917343): long-chain-fatty-acid---CoA ligase [K01897; EC 6.2.1.3]
* ACSL4 (140917749): long-chain-fatty-acid---CoA ligase [K01897; EC 6.2.1.3]
* PPARD (140901191): peroxisome proliferator-activated receptor delta [K04504]
* SORBS1 (140914593): sorbin and SH3 domain containing protein 1 [K06086]
* CD36 (140905383): CD36 antigen [K06259]
* ILK (140904669): integrin-linked kinase [K06272; EC 2.7.11.1]
* PDPK1 (140918025): 3-phosphoinositide dependent protein kinase-1 [K06276; EC 2.7.11.1]
* PPARA (140899768): peroxisome proliferator-activated receptor alpha [K07294]
* 140916906: adiponectin [K07296]
* CYP8B1 (140907863): 7-alpha-hydroxycholest-4-en-3-one 12-alpha-hydroxylase [K07431; EC 1.14.14.139]
* ACAA1 (140907836): acetyl-CoA acyltransferase 1 [K07513; EC 2.3.1.16]
* EHHADH (140917432): enoyl-CoA hydratase / 3-hydroxyacyl-CoA dehydrogenase / 3,2-trans-enoyl-CoA isomerase [K07514; EC 4.2.1.17, 1.1.1.35, 5.3.3.8]
* RXRA (140899188): retinoid X receptor alpha [K08524]
* RXRG (140916544): retinoid X receptor gamma [K08526]
* PPARG (140914452): peroxisome proliferator-activated receptor gamma [K08530]
* NR1H3 (140912911): liver X receptor alpha [K08536]
* SLC27A4 (140899049): solute carrier family 27 (fatty acid transporter), member 1/4 [K08745; EC 6.2.1.-]
* SLC27A1 (140900654): solute carrier family 27 (fatty acid transporter), member 1/4 [K08745; EC 6.2.1.-]
* SLC27A2 (140894981): solute carrier family 27 (fatty acid transporter), member 2 [K08746; EC 6.2.1.-, 6.2.1.3]
* SLC27A5 (140902196): solute carrier family 27 (fatty acid transporter), member 2 [K08746; EC 6.2.1.-, 6.2.1.3]
* FABP2 (140909955): fatty acid-binding protein 2, intestinal [K08751]
* 140906569: fatty acid-binding protein 5, epidermal [K08754]
* FABP6 (140916510): fatty acid-binding protein 6, ileal (gastrotropin) [K08755]
* APOA1 (140901699): apolipoprotein A-I [K08757]
* APOA2 (140902836): apolipoprotein A-II [K08758]
* APOC3 (140901750): apolipoprotein C-III [K08759]
* PLTP (140896691): phospholipid transfer protein [K08761]
* DBI (140895481): diazepam-binding inhibitor (GABA receptor modulator, acyl-CoA-binding protein) [K08762]
* 140899696: diazepam-binding inhibitor (GABA receptor modulator, acyl-CoA-binding protein) [K08762]
* SCP2 (140916274): sterol carrier protein 2 [K08764; EC 2.3.1.176]
* CPT1C (140902117): carnitine O-palmitoyltransferase 1, liver isoform [K08765; EC 2.3.1.21]
* CPT1A (140912531): carnitine O-palmitoyltransferase 1, liver isoform [K08765; EC 2.3.1.21]
* 140911457: carnitine O-palmitoyltransferase 2 [K08766; EC 2.3.1.21]
* CPT2 (140916271): carnitine O-palmitoyltransferase 2 [K08766; EC 2.3.1.21]
* PLIN1 (140895025): perilipin-1 [K08768]
* UBC (140898488): ubiquitin B/C [K08770]
* UBB (140899630): ubiquitin B/C [K08770]
* 140911098: aquaporin-7 [K08771]
* APOA5 (140901617): apolipoprotein A-V [K09025]
* ACOX2 (140914036): peroxisomal acyl-coenzyme A oxidase 2 isoform X1 [K10214; EC 1.17.99.3]
* 140912488: acyl-CoA 6-desaturase (Delta-6 desaturase) [K10226; EC 1.14.19.3]
* ACSBG1 (140894839): long-chain-fatty-acid---CoA ligase [K15013; EC 6.2.1.3]
* ACSBG2 (140903296): long-chain-fatty-acid---CoA ligase [K15013; EC 6.2.1.3]
* CPT1B (140905543): carnitine O-palmitoyltransferase 1, muscle isoform [K19523; EC 2.3.1.21]

This pathway is PPAR signaling pathway - Lepidochelys kempii (Atlantic ridley).
KEGG pathway lkp03320
Class: Organismal Systems > Endocrine system

Peroxisome proliferator-activated receptors (PPARs) are nuclear hormone receptors that are activated by fatty acids and their derivatives. PPAR has three subtypes (PPARalpha, beta/delta, and gamma) showing different expression patterns in vertebrates. Each of them is encoded in a separate gene and binds fatty acids and eicosanoids. PPARalpha plays a role in the clearance of circulating or cellular lipids via the regulation of gene expression involved in lipid metabolism in liver and skeletal muscle. PPARbeta/delta is involved in lipid oxidation and cell proliferation. PPARgamma promotes adipocyte differentiation to enhance blood glucose uptake.
